# Starch and sucrose metabolism - Dietzia timorensis
KEGG pathway dtm00500
Organism: Dietzia timorensis (Prokaryotes > Bacteria > Actinomycetota > Dietzia)
Projected from a reference pathway through KEGG orthologs, so not all of it need apply to this organism.
Class: Metabolism > Carbohydrate metabolism

Reactions
- D-Glucose 1-phosphate => UDP-glucose. UTP + D-Glucose 1-phosphate <=> Diphosphate + UDP-glucose (R00289, EC 2.7.7.9). Catalysed by UTP--glucose-1-phosphate uridylyltransferase: BJL86_2264.
- D-Glucose 6-phosphate <=> D-Fructose 6-phosphate (R00771, EC 5.3.1.9). Catalysed by glucose-6-phosphate isomerase: BJL86_2310.
- UDP-glucose + D-Glucose 6-phosphate => alpha,alpha'-Trehalose 6-phosphate. UDP-glucose + alpha-D-Glucose 6-phosphate <=> UDP + alpha,alpha'-Trehalose 6-phosphate (R02737, EC 2.4.1.15). Catalysed by trehalose 6-phosphate synthase: BJL86_0757.
- alpha,alpha'-Trehalose 6-phosphate => alpha,alpha-Trehalose. alpha,alpha'-Trehalose 6-phosphate + H2O <=> alpha,alpha-Trehalose + Orthophosphate (R02778, EC 3.1.3.12). Catalysed by trehalose 6-phosphate phosphatase: BJL86_0666.
- D-Glucose 1-phosphate + ADP-glucose => alpha-Maltose 1-phosphate. ADP-glucose + D-Glucose 1-phosphate <=> ADP + alpha-Maltose 1-phosphate (R11530, EC 2.4.1.342). Catalysed by alpha-maltose-1-phosphate synthase: BJL86_0820.
- Cellobiose => D-Glucose. Cellobiose + H2O <=> 2 D-Glucose (R00306, EC 3.2.1.21). Catalysed by beta-glucosidase: BJL86_1319, BJL86_1902.
- Cellodextrin => Cellobiose + D-Glucose. Cellodextrin + (n-2) H2O <=> (n-2) D-Glucose + Cellobiose (R02887, EC 3.2.1.21). Catalysed by beta-glucosidase: BJL86_1319, BJL86_1902.
- Maltose => D-Glucose. Maltose + H2O <=> 2 D-Glucose (R00028, EC 3.2.1.20). Catalysed by alpha-glucosidase: BJL86_1173.
- Dextrin => D-Glucose. Dextrin + H2O <=> D-Glucose + Dextrin (R01791, EC 3.2.1.10). Catalysed by oligo-1,6-glucosidase: BJL86_2585.
- Sucrose => D-Glucose + D-Fructose. Sucrose + H2O <=> D-Fructose + D-Glucose (R00801, EC 3.2.1.10, 3.2.1.20). Catalysed by oligo-1,6-glucosidase: BJL86_2585; alpha-glucosidase: BJL86_1173.
- Isomaltose => D-Glucose. Isomaltose + H2O <=> alpha-D-Glucose + D-Glucose (R01718, EC 3.2.1.10). Catalysed by oligo-1,6-glucosidase: BJL86_2585.
- beta-D-Glucoside => D-Glucose. beta-D-Glucoside + H2O <=> D-Glucose + ROH (R03527, EC 3.2.1.21). Catalysed by beta-glucosidase: BJL86_1319, BJL86_1902.
